Tyrosine, Tryptophan, and Phenylalanine Metabolism in Haemophilus ducreyi 35000HP
Subsystem of EMBL GEMs Haemophilus ducreyi 35000HP, a genome-scale metabolic model of Haemophilus ducreyi 35000HP. It holds 11 reactions and 10 genes.
The model file names no subsystems; reactions are grouped by the subsystem or pathway that their identifiers have in BiGG, VMH, KEGG or MetaCyc, so a group may be only a fragment of its pathway.

- D-Erythrose 4-phosphate + H2O + Phosphoenolpyruvate => 2-Dehydro-3-deoxy-D-arabino-heptonate 7-phosphate + Phosphate in the cytosol. 3-deoxy-D-arabino-heptulosonate 7-phosphate synthetase (EC 2.5.1.54), encoded by WP_010944459.1 or WP_010945322.1.
- 2-Dehydro-3-deoxy-D-arabino-heptonate 7-phosphate => 3-Dehydroquinate + Phosphate in the cytosol. 3-dehydroquinate synthase (EC 4.2.3.4), encoded by WP_010944440.1.
- 3-Dehydroquinate => 3-Dehydroshikimate + H2O in the cytosol. 3-dehydroquinate dehydratase, irreversible (EC 4.2.1.10), encoded by WP_010944611.1.
- 3-Dehydroshikimate + H+ + Nicotinamide adenine dinucleotide phosphate - reduced <=> Nicotinamide adenine dinucleotide phosphate + Shikimate in the cytosol. Shikimate dehydrogenase (EC 1.1.1.282), encoded by WP_010944433.1.
- ATP + Shikimate => ADP + H+ + Shikimate 5-phosphate in the cytosol. Shikimate kinase (EC 2.7.1.71), encoded by WP_010944441.1.
- Phosphoenolpyruvate + Shikimate 5-phosphate <=> 5-O-(1-Carboxyvinyl)-3-phosphoshikimate + Phosphate in the cytosol. 3-phosphoshikimate 1-carboxyvinyltransferase (EC 2.5.1.19), encoded by WP_041603695.1.
- 5-O-(1-Carboxyvinyl)-3-phosphoshikimate => Chorismate + Phosphate in the cytosol. Chorismate synthase (EC 4.2.3.5), encoded by WP_010945147.1.
- Chorismate => Prephenate in the cytosol. Chorismate mutase (EC 5.4.99.5), encoded by WP_010944809.1.
- H+ + Prephenate => CO2 + H2O + Phenylpyruvate in the cytosol. Prephenate dehydratase (EC 4.2.1.91), encoded by WP_010944809.1.
- 2-Oxoglutarate + L-Phenylalanine <=> L-Glutamate + Phenylpyruvate in the cytosol. Phenylalanine transaminase (EC 2.6.1.9), encoded by WP_041603516.1.
- 2-Oxoglutarate + L-Tyrosine <=> 3-(4-Hydroxyphenyl)pyruvate + L-Glutamate in the cytosol. Tyrosine transaminase (EC 2.6.1.1, 2.6.1.5, 2.6.1.57), encoded by WP_041603516.1.